1-deoxy-D-xylulose 5-phosphate biosynthesis in Jeotgalicoccus halotolerans

Class: Metabolic intermediate biosynthesis. Proteins placed by automatic annotation (unreviewed entries).

Sub-pathway: 1-deoxy-D-xylulose 5-phosphate from D-glyceraldehyde 3-phosphate and pyruvate
Step 1 of 1: 1-deoxy-D-xylulose-5-phosphate synthase (EC 2.2.1.7). Genes: dxs (DFR63_0709, A0A3E0B105)
  D-glyceraldehyde 3-phosphate + pyruvate + H(+) = 1-deoxy-D-xylulose 5-phosphate + CO2 [RHEA:12605]
